Organism: Pseudoroseomonas cervicalis ATCC 49957. Proteins placed by automatic annotation (unreviewed entries).

Sub-pathway: pyridoxine 5'-phosphate from D-erythrose 4-phosphate
Step 4 of 5: 4-hydroxythreonine-4-phosphate dehydrogenase (EC 1.1.1.262). Genes: pdxA (HMPREF0731_0347, D5RGY8)
  4-(phosphooxy)-L-threonine + NAD(+) = 3-amino-2-oxopropyl phosphate + CO2 + NADH [RHEA:32275]
Step 5 of 5: pyridoxine 5'-phosphate synthase (EC 2.6.99.2). Genes: pdxJ (HMPREF0731_0346, D5RGY7)
  3-amino-2-oxopropyl phosphate + 1-deoxy-D-xylulose 5-phosphate = pyridoxine 5'-phosphate + phosphate + 2 H2O + H(+) [RHEA:15265]

Pathway: pyridoxine 5'-phosphate biosynthesis (cofactor biosynthesis) in Pseudoroseomonas cervicalis ATCC 49957.
